Mitochondrial fatty acid beta-oxidation in Burhinus bistriatus

Class: Lipid metabolism. Proteins placed by automatic annotation (unreviewed entries).

Member: medium-chain acyl-CoA dehydrogenase (EC 1.3.8.7). Genes: Acadm_0 (BURBIS_R11372, A0A7K4TFE0)
  hexanoyl-CoA + oxidized [electron-transfer flavoprotein] + H(+) = (2E)-hexenoyl-CoA + reduced [electron-transfer flavoprotein] [RHEA:43464]
  oxidized [electron-transfer flavoprotein] + hexadecanoyl-CoA + H(+) = (2E)-hexadecenoyl-CoA + reduced [electron-transfer flavoprotein] [RHEA:43448]
  tetradecanoyl-CoA + oxidized [electron-transfer flavoprotein] + H(+) = (2E)-tetradecenoyl-CoA + reduced [electron-transfer flavoprotein] [RHEA:47316]
  dodecanoyl-CoA + oxidized [electron-transfer flavoprotein] + H(+) = (2E)-dodecenoyl-CoA + reduced [electron-transfer flavoprotein] [RHEA:47296]
  a medium-chain 2,3-saturated fatty acyl-CoA + oxidized [electron-transfer flavoprotein] + H(+) = a medium-chain (2E)-enoyl-CoA + reduced [electron-transfer flavoprotein] [RHEA:14477]
  pentanoyl-CoA + oxidized [electron-transfer flavoprotein] + H(+) = (2E)-pentenoyl-CoA + reduced [electron-transfer flavoprotein] [RHEA:43456]
  decanoyl-CoA + oxidized [electron-transfer flavoprotein] + H(+) = (2E)-decenoyl-CoA + reduced [electron-transfer flavoprotein] [RHEA:48176]
  octanoyl-CoA + oxidized [electron-transfer flavoprotein] + H(+) = (2E)-octenoyl-CoA + reduced [electron-transfer flavoprotein] [RHEA:48180]
Member: long-chain-acyl-CoA dehydrogenase (EC 1.3.8.8). Genes: Acadl (BURBIS_R01989, A0A7K4SPR4)
  hexanoyl-CoA + oxidized [electron-transfer flavoprotein] + H(+) = (2E)-hexenoyl-CoA + reduced [electron-transfer flavoprotein] [RHEA:43464]
  oxidized [electron-transfer flavoprotein] + hexadecanoyl-CoA + H(+) = (2E)-hexadecenoyl-CoA + reduced [electron-transfer flavoprotein] [RHEA:43448]
  tetradecanoyl-CoA + oxidized [electron-transfer flavoprotein] + H(+) = (2E)-tetradecenoyl-CoA + reduced [electron-transfer flavoprotein] [RHEA:47316]
  dodecanoyl-CoA + oxidized [electron-transfer flavoprotein] + H(+) = (2E)-dodecenoyl-CoA + reduced [electron-transfer flavoprotein] [RHEA:47296]
  decanoyl-CoA + oxidized [electron-transfer flavoprotein] + H(+) = (2E)-decenoyl-CoA + reduced [electron-transfer flavoprotein] [RHEA:48176]
  octanoyl-CoA + oxidized [electron-transfer flavoprotein] + H(+) = (2E)-octenoyl-CoA + reduced [electron-transfer flavoprotein] [RHEA:48180]
  oxidized [electron-transfer flavoprotein] + (9Z)-octadecenoyl-CoA + H(+) = (2E,9Z)-octadecadienoyl-CoA + reduced [electron-transfer flavoprotein] [RHEA:47300]
  eicosanoyl-CoA + oxidized [electron-transfer flavoprotein] + H(+) = (2E)-eicosenoyl-CoA + reduced [electron-transfer flavoprotein] [RHEA:47236]
  a long-chain 2,3-saturated fatty acyl-CoA + oxidized [electron-transfer flavoprotein] + H(+) = a long-chain (2E)-enoyl-CoA + reduced [electron-transfer flavoprotein] [RHEA:17721]
  octadecanoyl-CoA + oxidized [electron-transfer flavoprotein] + H(+) = (2E)-octadecenoyl-CoA + reduced [electron-transfer flavoprotein] [RHEA:47240]
  docosanoyl-CoA + oxidized [electron-transfer flavoprotein] + H(+) = (2E)-docosenoyl-CoA + reduced [electron-transfer flavoprotein] [RHEA:47228]
  (5Z)-tetradecenoyl-CoA + oxidized [electron-transfer flavoprotein] + H(+) = (2E,5Z)-tetradecadienoyl-CoA + reduced [electron-transfer flavoprotein] [RHEA:47448]
  tetracosanoyl-CoA + oxidized [electron-transfer flavoprotein] + H(+) = (2E)-tetracosenoyl-CoA + reduced [electron-transfer flavoprotein] [RHEA:47232]
